Protein lipoylation via exogenous pathway in Desulforamulus ruminis DSM 2154

Class: Protein modification. Proteins placed by automatic annotation (unreviewed entries).

Sub-pathway: protein N(6)-(lipoyl)lysine from lipoate
Step 1 of 2: lipoate--protein ligase (EC 6.3.1.20). Genes: Desru_3266 (F6DVL2)
  L-lysyl-[lipoyl-carrier protein] + (R)-lipoate + ATP = N(6)-[(R)-lipoyl]-L-lysyl-[lipoyl-carrier protein] + AMP + diphosphate + H(+) [RHEA:49288]
